Fatty acid and lipid metabolism

Organism: Hordeum vulgare
Source: Plant Reactome R-HVU-3906998; GO: lipid metabolic process (GO:0006629)

Inferred computationally, by protein orthology, from the curated rice pathway; names of forms and residue numbers follow that pathway's proteins.

Parent pathway: Metabolism and regulation
Child pathways:
- Choline biosynthesis I (followed by: Choline biosynthesis III)
- Choline biosynthesis III
- Acyl-CoA synthetase pathway
- Cholesterol biosynthesis I
- Cholesterol biosynthesis II (via 24,25-dihydrolanosterol)
- Cholesterol biosynthesis III (via desmosterol)
- Glycolipid desaturation
- Lipid-A-precursor biosynthesis
- Cardiolipin biosynthesis
- Phospholipid biosynthesis I
- Sphingolipid metabolism

Members (sub-pathways included) (67): HORVU.MOREX.r3.3HG0325680, HORVU.MOREX.r3.4HG0416200, LOC123395029, LOC123395843, LOC123396782, LOC123397410, LOC123397538, LOC123397779, LOC123398059, LOC123398285, LOC123398509, LOC123400213, LOC123400987, LOC123401470, LOC123402200, LOC123402906, LOC123403090, LOC123403340, LOC123404177, LOC123404258, LOC123405501, LOC123407044, LOC123410636, LOC123413608, LOC123424595, LOC123425204, LOC123425835, LOC123426172, LOC123426701, LOC123427321, LOC123432695, LOC123435241, LOC123436836, LOC123440336, LOC123440356, LOC123441475, LOC123442412, LOC123442723, LOC123442759, LOC123443052, LOC123443355, LOC123443798, LOC123444185, LOC123444280, LOC123444425, LOC123444451, LOC123444610, LOC123444623, LOC123445320, LOC123445433, LOC123445581, LOC123445667, LOC123447423, LOC123447787, LOC123448149, LOC123448236, LOC123448456, LOC123448917, LOC123448960, LOC123449082, LOC123449129, LOC123449140, LOC123449162, LOC123449624, LOC123451990, LOC123452513, LOC123452848